Chlamydia abortus LLG

Carbohydrate-active enzymes of this genome, by CAZy family (locus or protein name [GenBank protein]).
Taxonomy ID: 1003238
Lineage: cellular organisms; Bacteria; Pseudomonadati; PVC group; Chlamydiota; Chlamydiia; Chlamydiales; Chlamydiaceae; Chlamydia/Chlamydophila group; Chlamydia; Chlamydia abortus
Glycoside Hydrolases (GH) in 4 proteins; GlycosylTransferases (GT) in 7 proteins; Carbohydrate Esterases (CE) in 1 proteins; Carbohydrate-Binding Modules (CBM) in 5 proteins

GH171 (1): CAB1_0974 [EGK69680.1]
GHnc (1): CAB1_0654 [EGK69379.1]
GT5 (1): CAB1_0809 (GlgA) [EGK69524.1]
GT19 (1): CAB1_0781 (LpxB) [EGK69498.2]
GT28 (1): CAB1_0849 (MurG) [EGK69563.1]
GT30 (1): CAB1_0601 (GseA) [EGK69330.1]
GT35 (1): CAB1_0475 (GlgP) [EGK69226.1]
GT119 (2): CAB1_0850 [EGK69564.1]; CAB1_0891 [EGK69599.1]
CE11 (1): CAB1_0093 (LpxC) [EGK68867.1]
CBM48+GH13 (2): CAB1_0277 (GlgB) [EGK69042.1]; CAB1_0407 [EGK69163.1]
CBM50 (2): CAB1_0154 [EGK68926.1]; CAB1_0969 [EGK69676.1]
CBM50+CBM50 (1): CAB1_0851 [EGK69565.1]